# CDH10
Organism: Gallus gallus
Protein name: Cadherin-10

Receptors in cell-cell communication lists:
- CDH10 (Cadherin-10): listed by ConnectomeDB2025; inferred from the human pair; PMID 29742438
- CDH6 (Cadherin-6): listed by ConnectomeDB2025; inferred from the human pair; PMID 29742438